# Phytohormone action > abscisic acid > conjugation and degradation > abscisic acid hydroxylase

Organism: Olea europaea
Source: MapMan bin assignment (PLAZA 5.0)

Genes assigned to this bin (13):
Oeu004166.1, Oeu011537.1, Oeu011555.1, Oeu013712.1, Oeu017173.1, Oeu026711.1, Oeu033612.1, Oeu033613.1, Oeu043565.1, Oeu043566.1, Oeu046778.1, Oeu047823.1, Oeu049975.1

Identifier: 11.1.3.2
Parent bin: Phytohormone action > abscisic acid > conjugation and degradation
